# C2h1orf162
Organism: Rattus norvegicus (translated from human by orthology)
Evidence: text mining, prediction, high-throughput screens or automatic expansion of pathway diagrams; not curated as such by hand
Identifier: A0A8I6A9C0

Text-mined or predicted regulation:
- Transcription factors without a cited paper, each regulates transcription of C2h1orf162: Ets1, Foxa1, Gata3 [PAZAR, DoRothEA confidence D]